A KEGG organism pathway
Organism: Aerococcus urinaehominis (Prokaryotes > Bacteria > Bacilli > Aerococcus)
Genes are placed on KEGG's reference pathway by orthology. The organism may not use every step.

Reaction sequence 1
1) L-Serine => O-Acetyl-L-serine. L-Serine + Acetyl-CoA <=> O-Acetyl-L-serine + CoA (R00586, EC 2.3.1.30). Catalysed by serine O-acetyltransferase: AWM75_04310.
2) O-Acetyl-L-serine + Hydrogen sulfide => L-Cysteine. O-Acetyl-L-serine + Hydrogen sulfide <=> L-Cysteine + Acetate (R00897, EC 2.5.1.47). Catalysed by cysteine synthase: AWM75_00520, AWM75_03695.

Further reactions
  3'-Phosphoadenylyl sulfate => Adenylyl sulfate. 3'-Phosphoadenylyl sulfate + H2O <=> Adenylyl sulfate + Orthophosphate (R00508, EC 3.1.3.7). Catalysed by bifunctional oligoribonuclease and PAP phosphatase NrnA: AWM75_02485.
  O-Succinyl-L-homoserine + Hydrogen sulfide => Succinate + L-Homocysteine. O-Succinyl-L-homoserine + Hydrogen sulfide <=> L-Homocysteine + Succinate (R01288, EC 2.5.1.48). Catalysed by cystathionine gamma-synthase: AWM75_04835.
  L-Homoserine => O-Succinyl-L-homoserine. Succinyl-CoA + L-Homoserine <=> CoA + O-Succinyl-L-homoserine (R01777, EC 2.3.1.46). Catalysed by homoserine O-succinyltransferase/O-acetyltransferase: AWM75_06405.
  Alkanesulfonate => Sulfite. Alkanesulfonate + Reduced FMN + Oxygen <=> Aldehyde + FMN + Sulfite + H2O (R07210, EC 1.14.14.5). Catalysed by FMN reductase: AWM75_04850.
  Methanesulfonic acid => Sulfite. Methanesulfonic acid + Reduced FMN + Oxygen <=> FMN + Sulfite + H2O + Formaldehyde (R10206, EC 1.14.14.34, 1.14.14.5). Catalysed by FMN reductase: AWM75_04850.

This pathway is Sulfur metabolism - Aerococcus urinaehominis.
KEGG pathway auh00920
Class: Metabolism > Energy metabolism

Modules complete in this genome
  Cysteine biosynthesis, serine => cysteine (M00021)
